FAD biosynthesis in Yersinia thracica

Class: Cofactor biosynthesis. Proteins placed by automatic annotation (unreviewed entries).

Sub-pathway: FAD from FMN
Step 1 of 1: FAD synthase (EC 2.7.7.2); riboflavin kinase (EC 2.7.1.26). Genes: b0025 (ERS008472_01730, A0A0T9PAV6)
  FMN + ATP + H(+) = FAD + diphosphate [RHEA:17237]
  riboflavin + ATP = FMN + ADP + H(+) [RHEA:14357]
